Organism: Malus domestica
Source: MapMan bin assignment (PLAZA 5.0)

Genes assigned to this bin (4):
MD05G1347300, MD06G1240800, MD10G1321500, MD11G1216600

MapMan bin: Photosynthesis > photophosphorylation > ATP synthase complex > peripheral CF1 subcomplex > subunit gamma
Identifier: 1.1.9.2.3
Parent bin: Photosynthesis > photophosphorylation > ATP synthase complex > peripheral CF1 subcomplex
